Urea degradation in Pandoraea horticolens

Class: Nitrogen metabolism. Proteins placed by automatic annotation (unreviewed entries).

Sub-pathway: CO(2) and NH(3) from urea (urease route)
Step 1 of 1: urease (EC 3.5.1.5). Genes: ureA (PHO31112_00332, A0A5E4RPV1), ureB (PHO31112_00334, A0A5E4RR33), ureC (PHO31112_00335, A0A5E4RSY3)
  urea + 2 H2O + H(+) = hydrogencarbonate + 2 NH4(+) [RHEA:20557]
